L-proline degradation into L-glutamate in Sediminicola luteus

Class: Amino-acid degradation. Proteins placed by automatic annotation (unreviewed entries).

Sub-pathway: L-glutamate from L-proline
Step 2 of 2: L-glutamate gamma-semialdehyde dehydrogenase (EC 1.2.1.88). Genes: B7P33_14480 (A0A2A4G605)
  L-glutamate 5-semialdehyde + NAD(+) + H2O = L-glutamate + NADH + 2 H(+) [RHEA:30235]
